# Valine, leucine and isoleucine degradation - Mycolicibacterium sp. HK-90
KEGG pathway myh00280
Organism: Mycolicibacterium sp. HK-90 (Prokaryotes > Bacteria > Actinomycetota > Mycolicibacterium)
Genes are placed on KEGG's reference pathway by orthology. The organism may not use every step.
Class: Metabolism > Amino acid metabolism

Propanoyl-CoA metabolism, propanoyl-CoA => succinyl-CoA (module M00741, complete in this genome)
Step 1: Propanoyl-CoA => (S)-Methylmalonyl-CoA. ATP + Propanoyl-CoA + HCO3- <=> ADP + Orthophosphate + (S)-Methylmalonyl-CoA (R01859, EC 6.4.1.3). Catalysed by acetyl-CoA/propionyl-CoA/long-chain acyl-CoA carboxylase, biotin carboxylase, biotin carboxyl carrier protein: QU592_08845; acetyl-CoA/propionyl-CoA carboxylase carboxyl transferase subunit: QU592_19280; propionyl-CoA/long-chain acyl-CoA carboxylase carboxyl transferase subunit: QU592_08880; acyl-CoA carboxylase epsilon subunit: QU592_08875.
Step 2: (S)-Methylmalonyl-CoA <=> (R)-Methylmalonyl-CoA. (R)-Methylmalonyl-CoA <=> (S)-Methylmalonyl-CoA (R02765, EC 5.1.99.1). Catalysed by methylmalonyl-CoA/ethylmalonyl-CoA epimerase: mce (QU592_22015).
Step 3: (R)-Methylmalonyl-CoA <=> Succinyl-CoA (R00833, EC 5.4.99.2). Catalysed by methylmalonyl-CoA mutase: mutA (QU592_14815), scpA (QU592_14820); methylmalonyl-CoA mutase, N-terminal domain: QU592_21765; methylmalonyl-CoA mutase, C-terminal domain: QU592_21760.

Leucine degradation, leucine => acetoacetate + acetyl-CoA (module M00036, partly present)
Step 1: L-Leucine <=> 4-Methyl-2-oxopentanoate. L-Leucine + 2-Oxoglutarate <=> 4-Methyl-2-oxopentanoate + L-Glutamate (R01090, EC 2.6.1.42). Catalysed by branched-chain amino acid aminotransferase: QU592_18805.
Step 2: 4-Methyl-2-oxopentanoate + Enzyme N6-(lipoyl)lysine => [Dihydrolipoyllysine-residue (2-methylpropanoyl)transferase] S-(3-methylbutanoyl)dihydrolipoyllysine. 4-Methyl-2-oxopentanoate + Thiamin diphosphate <=> 3-Methyl-1-hydroxybutyl-ThPP + CO2 (R07601, EC 1.2.4.4). Catalysed by 2-oxoisovalerate dehydrogenase E1 component subunit alpha: pdhA (QU592_21010); 2-oxoisovalerate dehydrogenase E1 component subunit beta: QU592_21005; 2-oxoisovalerate dehydrogenase E1 component: QU592_11645. Then: 3-Methyl-1-hydroxybutyl-ThPP + Enzyme N6-(lipoyl)lysine <=> [Dihydrolipoyllysine-residue (2-methylpropanoyl)transferase] S-(3-methylbutanoyl)dihydrolipoyllysine + Thiamin diphosphate (R07602, EC 1.2.4.4). Catalysed by 2-oxoisovalerate dehydrogenase E1 component subunit alpha: pdhA; 2-oxoisovalerate dehydrogenase E1 component subunit beta: QU592_21005; 2-oxoisovalerate dehydrogenase E1 component: QU592_11645.
Step 3: [Dihydrolipoyllysine-residue (2-methylpropanoyl)transferase] S-(3-methylbutanoyl)dihydrolipoyllysine => 3-Methylbutanoyl-CoA + Enzyme N6-(dihydrolipoyl)lysine. 3-Methylbutanoyl-CoA + Enzyme N6-(dihydrolipoyl)lysine <=> CoA + [Dihydrolipoyllysine-residue (2-methylpropanoyl)transferase] S-(3-methylbutanoyl)dihydrolipoyllysine (R04097, EC 2.3.1.168). Catalysed by 2-oxoisovalerate dehydrogenase E2 component (dihydrolipoyl transacylase): QU592_21000.
Step 4: Enzyme N6-(dihydrolipoyl)lysine => Enzyme N6-(lipoyl)lysine. Enzyme N6-(dihydrolipoyl)lysine + NAD+ <=> Enzyme N6-(lipoyl)lysine + NADH + H+ (R07618, EC 1.8.1.4). Catalysed by dihydrolipoyl dehydrogenase: lpdA (QU592_04755), lpdA (QU592_16815).
Step 5: From the product of step 3: 3-Methylbutanoyl-CoA => 3-Methylcrotonyl-CoA. 3-Methylbutanoyl-CoA + FAD <=> 3-Methylcrotonyl-CoA + FADH2 (R04095, EC 1.3.8.7). Catalysed by acyl-CoA dehydrogenase: QU592_00545, QU592_02550, QU592_02845, QU592_09420, QU592_09730, QU592_09775, QU592_11790, QU592_12960, QU592_21475, QU592_21510, QU592_21530, QU592_24830, QU592_25155.
Step 6: 3-Methylcrotonyl-CoA => 3-Methylglutaconyl-CoA. ATP + 3-Methylcrotonyl-CoA + HCO3- <=> ADP + Orthophosphate + 3-Methylglutaconyl-CoA (R04138, EC 6.4.1.4). Catalysed by 3-methylcrotonyl-CoA carboxylase alpha subunit: QU592_21030; 3-methylcrotonyl-CoA carboxylase beta subunit: QU592_21035.
Step 7: 3-Methylglutaconyl-CoA <=> (S)-3-Hydroxy-3-methylglutaryl-CoA. Reaction R02085. No gene is listed for this step.
Step 8: (S)-3-Hydroxy-3-methylglutaryl-CoA => Acetoacetate. (S)-3-Hydroxy-3-methylglutaryl-CoA <=> Acetyl-CoA + Acetoacetate (R01360, EC 4.1.3.4). Catalysed by hydroxymethylglutaryl-CoA lyase: QU592_09740.

Further reactions
  3-Methyl-2-oxobutanoic acid + Thiamin diphosphate => 2-Methyl-1-hydroxypropyl-ThPP. 3-Methyl-2-oxobutanoic acid + Thiamin diphosphate <=> 2-Methyl-1-hydroxypropyl-ThPP + CO2 (R07599, EC 1.2.4.4). Catalysed by 2-oxoisovalerate dehydrogenase E1 component subunit alpha: pdhA; 2-oxoisovalerate dehydrogenase E1 component subunit beta: QU592_21005; 2-oxoisovalerate dehydrogenase E1 component: QU592_11645.
  2-Methyl-1-hydroxypropyl-ThPP + Enzyme N6-(lipoyl)lysine <=> [Dihydrolipoyllysine-residue (2-methylpropanoyl)transferase] S-(2-methylpropanoyl)dihydrolipoyllysine + Thiamin diphosphate (R07600, EC 1.2.4.4). Catalysed by 2-oxoisovalerate dehydrogenase E1 component subunit alpha: pdhA; 2-oxoisovalerate dehydrogenase E1 component subunit beta: QU592_21005; 2-oxoisovalerate dehydrogenase E1 component: QU592_11645.
  (S)-3-Methyl-2-oxopentanoic acid + Thiamin diphosphate => 2-Methyl-1-hydroxybutyl-ThPP. (S)-3-Methyl-2-oxopentanoic acid + Thiamin diphosphate <=> 2-Methyl-1-hydroxybutyl-ThPP + CO2 (R07603, EC 1.2.4.4). Catalysed by 2-oxoisovalerate dehydrogenase E1 component subunit alpha: pdhA; 2-oxoisovalerate dehydrogenase E1 component subunit beta: QU592_21005; 2-oxoisovalerate dehydrogenase E1 component: QU592_11645.
  Enzyme N6-(lipoyl)lysine + 2-Methyl-1-hydroxybutyl-ThPP => [Dihydrolipoyllysine-residue (2-methylpropanoyl)transferase] S-(2-methylbutanoyl)dihydrolipoyllysine + Thiamin diphosphate. 2-Methyl-1-hydroxybutyl-ThPP + Enzyme N6-(lipoyl)lysine <=> [Dihydrolipoyllysine-residue (2-methylpropanoyl)transferase] S-(2-methylbutanoyl)dihydrolipoyllysine + Thiamin diphosphate (R07604, EC 1.2.4.4). Catalysed by 2-oxoisovalerate dehydrogenase E1 component subunit alpha: pdhA; 2-oxoisovalerate dehydrogenase E1 component subunit beta: QU592_21005; 2-oxoisovalerate dehydrogenase E1 component: QU592_11645.
  [Dihydrolipoyllysine-residue (2-methylpropanoyl)transferase] S-(2-methylbutanoyl)dihydrolipoyllysine => (S)-2-Methylbutanoyl-CoA + Enzyme N6-(dihydrolipoyl)lysine. (S)-2-Methylbutanoyl-CoA + Enzyme N6-(dihydrolipoyl)lysine <=> CoA + [Dihydrolipoyllysine-residue (2-methylpropanoyl)transferase] S-(2-methylbutanoyl)dihydrolipoyllysine (R03174, EC 2.3.1.168). Catalysed by 2-oxoisovalerate dehydrogenase E2 component (dihydrolipoyl transacylase): QU592_21000.
  (S)-2-Methylbutanoyl-CoA => 2-Methylbut-2-enoyl-CoA. (S)-2-Methylbutanoyl-CoA + Acceptor <=> 2-Methylbut-2-enoyl-CoA + Reduced acceptor (R03172, EC 1.3.8.5, 1.3.8.7). Catalysed by acyl-CoA dehydrogenase: QU592_00545, QU592_02550, QU592_02845, QU592_09420, QU592_09730, QU592_09775, QU592_11790, QU592_12960, QU592_21475, QU592_21510, QU592_21530, QU592_24830, QU592_25155; short-chain 2-methylacyl-CoA dehydrogenase: QU592_21025.
  2-Methylbut-2-enoyl-CoA => (2S,3S)-3-Hydroxy-2-methylbutanoyl-CoA. (2S,3S)-3-Hydroxy-2-methylbutanoyl-CoA <=> 2-Methylbut-2-enoyl-CoA + H2O (R04204, EC 4.2.1.17). Catalysed by enoyl-CoA hydratase: QU592_10870, QU592_14715, QU592_20995, QU592_23870; 3-hydroxyacyl-CoA dehydrogenase / enoyl-CoA hydratase / 3-hydroxybutyryl-CoA epimerase: QU592_26075.
  (2S,3S)-3-Hydroxy-2-methylbutanoyl-CoA <=> 2-Methylacetoacetyl-CoA. (2S,3S)-3-Hydroxy-2-methylbutanoyl-CoA + NAD+ <=> 2-Methylacetoacetyl-CoA + NADH + H+ (R04203, EC 1.1.1.35). Catalysed by 3-hydroxyacyl-CoA dehydrogenase / enoyl-CoA hydratase / 3-hydroxybutyryl-CoA epimerase: QU592_26075.
  2-Methylacetoacetyl-CoA => Propanoyl-CoA + Acetyl-CoA. Propanoyl-CoA + Acetyl-CoA <=> CoA + 2-Methylacetoacetyl-CoA (R00927, EC 2.3.1.16). Catalysed by acetyl-CoA acyltransferase: QU592_14010, QU592_21515, QU592_23440, QU592_23930, QU592_27170, QU592_27265.
  Acetyl-CoA <=> Acetoacetyl-CoA. 2 Acetyl-CoA <=> CoA + Acetoacetyl-CoA (R00238, EC 2.3.1.16, 2.3.1.9). Catalysed by acetyl-CoA C-acetyltransferase: QU592_01600, QU592_02285, QU592_10250, QU592_10320, QU592_16880, QU592_21710, QU592_22010, QU592_23850, QU592_24960, QU592_25375, QU592_26080, QU592_26910; acetyl-CoA acyltransferase: QU592_14010, QU592_21515, QU592_23440, QU592_23930, QU592_27170, QU592_27265.
  [Dihydrolipoyllysine-residue (2-methylpropanoyl)transferase] S-(2-methylpropanoyl)dihydrolipoyllysine => 2-Methylpropanoyl-CoA + Enzyme N6-(dihydrolipoyl)lysine. 2-Methylpropanoyl-CoA + Enzyme N6-(dihydrolipoyl)lysine <=> CoA + [Dihydrolipoyllysine-residue (2-methylpropanoyl)transferase] S-(2-methylpropanoyl)dihydrolipoyllysine (R02662, EC 2.3.1.168). Catalysed by 2-oxoisovalerate dehydrogenase E2 component (dihydrolipoyl transacylase): QU592_21000.
  2-Methylpropanoyl-CoA => 2-Methylprop-2-enoyl-CoA. 2-Methylpropanoyl-CoA + Acceptor <=> 2-Methylprop-2-enoyl-CoA + Reduced acceptor (R02661, EC 1.3.8.5, 1.3.8.7). Catalysed by acyl-CoA dehydrogenase: QU592_00545, QU592_02550, QU592_02845, QU592_09420, QU592_09730, QU592_09775, QU592_11790, QU592_12960, QU592_21475, QU592_21510, QU592_21530, QU592_24830, QU592_25155; short-chain 2-methylacyl-CoA dehydrogenase: QU592_21025.
  2-Methylprop-2-enoyl-CoA => (S)-3-Hydroxyisobutyryl-CoA. 2-Methylprop-2-enoyl-CoA + H2O <=> (S)-3-Hydroxyisobutyryl-CoA (R04224, EC 4.2.1.17). Catalysed by enoyl-CoA hydratase: QU592_10870, QU592_14715, QU592_20995, QU592_23870; 3-hydroxyacyl-CoA dehydrogenase / enoyl-CoA hydratase / 3-hydroxybutyryl-CoA epimerase: QU592_26075.
  (S)-3-Hydroxyisobutyrate <=> (S)-Methylmalonate semialdehyde. (S)-3-Hydroxyisobutyrate + NAD+ <=> (S)-Methylmalonate semialdehyde + NADH + H+ (R05066, EC 1.1.1.31). Catalysed by 3-hydroxyisobutyrate dehydrogenase: mmsB (QU592_06930).
  (S)-Methylmalonate semialdehyde => Methylmalonate. (S)-Methylmalonate semialdehyde + NAD+ + H2O <=> Methylmalonate + NADH + H+ (R03869, EC 1.2.1.3). Catalysed by aldehyde dehydrogenase (NAD+): QU592_01355, QU592_01435, QU592_02660, QU592_02705, QU592_10405, QU592_11905, QU592_12975, QU592_14245, QU592_21280, QU592_21330, QU592_26590.
  3-Methylcrotonyl-CoA <=> 3-Hydroxyisovaleryl-CoA. 3-Hydroxyisovaleryl-CoA <=> 3-Methylcrotonyl-CoA + H2O (R04137, EC 4.2.1.17). Catalysed by enoyl-CoA hydratase: QU592_10870, QU592_14715, QU592_20995, QU592_23870; 3-hydroxyacyl-CoA dehydrogenase / enoyl-CoA hydratase / 3-hydroxybutyryl-CoA epimerase: QU592_26075.
  Acetoacetate => Acetoacetyl-CoA. ATP + Acetoacetate + CoA <=> AMP + Diphosphate + Acetoacetyl-CoA (R01357, EC 6.2.1.16). Catalysed by acetoacetyl-CoA synthetase: QU592_27355.
  L-Valine <=> 3-Methyl-2-oxobutanoic acid. L-Valine + 2-Oxoglutarate <=> 3-Methyl-2-oxobutanoic acid + L-Glutamate (R01214, EC 2.6.1.42). Catalysed by branched-chain amino acid aminotransferase: QU592_18805.
  L-Valine <=> 3-Methyl-2-oxobutanoic acid. L-Valine + H2O + NAD+ <=> 3-Methyl-2-oxobutanoic acid + Ammonia + NADH + H+ (R01434, EC 1.4.1.23). Catalysed by valine dehydrogenase (NAD+): QU592_08580.
  2-Methyl-3-oxopropanoate => Propanoyl-CoA. 2-Methyl-3-oxopropanoate + CoA + NAD+ <=> Propanoyl-CoA + CO2 + NADH + H+ (R00922, EC 1.2.1.27). Catalysed by malonate-semialdehyde dehydrogenase (acetylating) / methylmalonate-semialdehyde dehydrogenase: QU592_06940, QU592_11555, QU592_19080.
  L-Isoleucine <=> (S)-3-Methyl-2-oxopentanoic acid. L-Isoleucine + 2-Oxoglutarate <=> (S)-3-Methyl-2-oxopentanoic acid + L-Glutamate (R02199, EC 2.6.1.42). Catalysed by branched-chain amino acid aminotransferase: QU592_18805.
  L-3-Aminoisobutanoate <=> (S)-Methylmalonate semialdehyde. L-3-Aminoisobutanoate + 2-Oxoglutarate <=> (S)-Methylmalonate semialdehyde + L-Glutamate (R04188, EC 2.6.1.22). Catalysed by 4-aminobutyrate aminotransferase / (S)-3-amino-2-methylpropionate transaminase / 5-aminovalerate transaminase: gabT (QU592_03135), gabT (QU592_07380), gabT (QU592_13745).

Modules complete in this genome
  Propanoyl-CoA metabolism, propanoyl-CoA => succinyl-CoA (M00741)
